Organism: Hemiprocne comata. Proteins placed by automatic annotation (unreviewed entries).

Member: thymidylate synthase (EC 2.1.1.45). Genes: Tyms (HEMCOM_R06105, A0A7K9DMB9)
  dUMP + (6R)-5,10-methylene-5,6,7,8-tetrahydrofolate = 7,8-dihydrofolate + dTMP [RHEA:12104]

Pathway: dTTP biosynthesis (pyrimidine metabolism) in Hemiprocne comata.
